Pathway: Proteasome - Leishmania sp. Namibia
KEGG pathway lein03050
Organism: Leishmania sp. Namibia (Eukaryotes > Protists > Euglenozoa > Kinetoplasts)
Derived from the reference map by orthology, which does not show that the pathway is active here.
Class: Genetic Information Processing > Folding, sorting and degradation

Genes:
  JIQ42_00165 (94183941): 20S proteasome subunit alpha 6 [K02725; EC 3.4.25.1]
  JIQ42_05414 (94189048): 20S proteasome subunit alpha 2 [K02726; EC 3.4.25.1]
  JIQ42_03983 (94187651): 20S proteasome subunit alpha 7 [K02727; EC 3.4.25.1]
  JIQ42_04264 (94187925): 20S proteasome subunit alpha 3 [K02728; EC 3.4.25.1]
  JIQ42_05425 (94189059): 20S proteasome subunit alpha 5 [K02729; EC 3.4.25.1]
  JIQ42_01290 (94185034): 20S proteasome subunit alpha 1 [K02730; EC 3.4.25.1]
  JIQ42_06680 (94190282): 20S proteasome subunit alpha 4 [K02731; EC 3.4.25.1]
  JIQ42_00033 (94183811): 20S proteasome subunit beta 4 [K02734; EC 3.4.25.1]
  JIQ42_02963 (94186652): 20S proteasome subunit beta 3 [K02735; EC 3.4.25.1]
  JIQ42_01772 (94185508): 20S proteasome subunit beta 7 [K02736; EC 3.4.25.1]
  JIQ42_01775 (94185511): 20S proteasome subunit beta 7 [K02736; EC 3.4.25.1]
  JIQ42_00169 (94183944): 20S proteasome subunit beta 5 [K02737; EC 3.4.25.1]
  JIQ42_08302 (94191860): 20S proteasome subunit beta 1 [K02738; EC 3.4.25.1]
  JIQ42_01188 (94184935): 20S proteasome subunit beta 2 [K02739; EC 3.4.25.1]
  JIQ42_03686 (94187361): 26S proteasome regulatory subunit N1 [K03028]
  JIQ42_06651 (94190254): 26S proteasome regulatory subunit N10 [K03029]
  JIQ42_01416 (94185158): 26S proteasome regulatory subunit N11 [K03030]
  JIQ42_02278 (94185998): 26S proteasome regulatory subunit N12 [K03031]
  JIQ42_03143 (94186830): 26S proteasome regulatory subunit N2 [K03032]
  JIQ42_04112 (94187778): 26S proteasome regulatory subunit N3 [K03033]
  JIQ42_05294 (94188932): 26S proteasome regulatory subunit N5 [K03035]
  JIQ42_08164 (94191726): 26S proteasome regulatory subunit N6 [K03036]
  JIQ42_02454 (94186173): 26S proteasome regulatory subunit N7 [K03037]
  JIQ42_02189 (94185912): 26S proteasome regulatory subunit N8 [K03038]
  JIQ42_07050 (94190647): 26S proteasome regulatory subunit N9 [K03039]
  JIQ42_05491 (94189121): 26S proteasome regulatory subunit T1 [K03061]
  JIQ42_07510 (94191095): 26S proteasome regulatory subunit T2 [K03062]
  JIQ42_08323 (94191880): 26S proteasome regulatory subunit T3 [K03063]
  JIQ42_08252 (94191813): 26S proteasome regulatory subunit T4 [K03064]
  JIQ42_05496 (94189125): 26S proteasome regulatory subunit T5 [K03065]
  JIQ42_00476 (94184241): 26S proteasome regulatory subunit T6 [K03066]
  JIQ42_00940 (94184694): 26S proteasome regulatory subunit N13 [K06691]
  JIQ42_05996 (94189615): 26S proteasome regulatory subunit N4 [K06693]
